Gut microbiome atlas model msp_0937: Drug metabolism - other enzymes
Organism: unclassified Sutterellaceae (metagenomic species pangenome msp_0937)
8 reactions.
The model file names no subsystems; reactions are grouped by the subsystem or pathway that their identifiers have in BiGG, VMH, KEGG or MetaCyc, so a group may be only a fragment of its pathway.

- NH3 + Doxifluridine → H2O + H+ + 5'-Deoxy-5-fluorocytidine in the cytosol. 5'-deoxy-5-fluorocytidine aminohydrolase (EC 3.5.4.5), no gene assigned.
- H2O + 5-Fluorodihydrouracil → H+ + 2-Fluoro-3-ureidopropionic acid in the cytosol. 5,6-dihydro-5-fluorouracil amidohydrolase (EC 3.5.2.2), no gene assigned.
- PRPP + 5-FU → PPi + 5-Fluorouridine monophosphate in the cytosol. 5-fluorouridine monophosphate:diphosphate (EC 2.4.2.10), no gene assigned.
- PRPP + Mercaptopurine ⇌ PPi + 6-Thioinosine 5'-monophosphate in the cytosol. 6-thioinosine 5'-monophosphate:diphosphate (EC 2.4.2.8), no gene assigned.
- H2O + NAD + 6-Thioinosine 5'-monophosphate ⇌ NADH + H+ + 6-Thioxanthine 5'-monophosphate in the cytosol. 6-thioinosine 5'-monophosphate:NAD+ oxidoreductase (EC 1.1.1.205), no gene assigned.
- PRPP + 6-Methylmercaptopurine → PPi + 6-Methylthioinosine-5'-monophosphate in the cytosol. 6-methylthiopurine 5'-monophosphate ribonucleotide:diphosphate (EC 2.4.2.8), no gene assigned.
- PRPP + Thioguanine ⇌ PPi + 6-Thioguanosine monophosphate in the cytosol. 6-thioguanosine monophosphate:diphosphate (EC 2.4.2.8), no gene assigned.
- PPi + AMP + L-Glutamate + H+ + 6-Thioguanosine monophosphate → H2O + ATP + L-Glutamine + 6-Thioxanthine 5'-monophosphate in the cytosol. 6-thioxanthine 5'-monophosphate:L-glutamine amido-ligase (EC 6.3.5.2), no gene assigned.